Butanoate metabolism - Papilio xuthus (Asian swallowtail)
KEGG pathway pxu00650
Organism: Papilio xuthus (Asian swallowtail) (Eukaryotes > Animals > Insects > Lepidoptera)
The steps and any description are KEGG's general ones. This genome's genes are matched to them by orthology.
Class: Metabolism > Carbohydrate metabolism

GABA (gamma-Aminobutyrate) shunt (module M00027, complete in this genome):
(1) L-Glutamate => 4-Aminobutanoate. L-Glutamate <=> 4-Aminobutanoate + CO2 (R00261, EC 4.1.1.15). Catalysed by glutamate decarboxylase: Gad1 (106124991).
(2) 4-Aminobutanoate <=> Succinate semialdehyde. 4-Aminobutanoate + 2-Oxoglutarate <=> Succinate semialdehyde + L-Glutamate (R01648, EC 2.6.1.19). Catalysed by 4-aminobutyrate aminotransferase / (S)-3-amino-2-methylpropionate transaminase: Gabat (106128442).
(3) Succinate semialdehyde => Succinate. Succinate semialdehyde + NAD+ + H2O <=> Succinate + NADH + H+ (R00713, EC 1.2.1.24). Catalysed by succinate-semialdehyde dehydrogenase: Ssadh (106122089).

Ketone body biosynthesis, acetyl-CoA => acetoacetate/3-hydroxybutyrate/acetone (module M00088, partly present):
(1) Acetyl-CoA <=> Acetoacetyl-CoA. 2 Acetyl-CoA <=> CoA + Acetoacetyl-CoA (R00238, EC 2.3.1.9). Catalysed by acetyl-CoA C-acetyltransferase: Acat1 (106122037).
(2) Acetoacetyl-CoA + Acetyl-CoA => (S)-3-Hydroxy-3-methylglutaryl-CoA. (S)-3-Hydroxy-3-methylglutaryl-CoA + CoA <=> Acetyl-CoA + H2O + Acetoacetyl-CoA (R01978, EC 2.3.3.10). Catalysed by hydroxymethylglutaryl-CoA synthase: Hmg-s (106114440).
(3) (S)-3-Hydroxy-3-methylglutaryl-CoA => Acetoacetate + Acetyl-CoA. (S)-3-Hydroxy-3-methylglutaryl-CoA <=> Acetyl-CoA + Acetoacetate (R01360, EC 4.1.3.4). Catalysed by hydroxymethylglutaryl-CoA lyase: Hmgc (106124861).
(4) Acetoacetate <=> (R)-3-Hydroxybutanoate. (R)-3-Hydroxybutanoate + NAD+ <=> Acetoacetate + NADH + H+ (R01361, EC 1.1.1.30). Catalysed by 3-hydroxybutyrate dehydrogenase: sro (106119156), 106121718, 106122137.
(5) From the product of step 3: Acetoacetate => Acetone. Reaction R01366. No gene is listed for this step.

Further reactions:
- Acetoacetate <=> Acetoacetyl-CoA. Succinyl-CoA + Acetoacetate <=> Succinate + Acetoacetyl-CoA (R00410, EC 2.8.3.5). Catalysed by 3-oxoacid CoA-transferase: SCOT (106125518).
- Butanoyl-CoA => Crotonoyl-CoA. Butanoyl-CoA + FAD <=> FADH2 + Crotonoyl-CoA (R01175, EC 1.3.8.1). Catalysed by butyryl-CoA dehydrogenase: Arc42 (106117858).
- Crotonoyl-CoA <=> (S)-3-Hydroxybutanoyl-CoA. (S)-3-Hydroxybutanoyl-CoA <=> Crotonoyl-CoA + H2O (R03026, EC 4.2.1.17). Catalysed by enoyl-CoA hydratase: Echs1 (106119181); enoyl-CoA hydratase / long-chain 3-hydroxyacyl-CoA dehydrogenase: Mtpalpha (106118328).
- (S)-3-Hydroxybutanoyl-CoA <=> Acetoacetyl-CoA. (S)-3-Hydroxybutanoyl-CoA + NAD+ <=> Acetoacetyl-CoA + NADH + H+ (R01975, EC 1.1.1.35). Catalysed by 3-hydroxyacyl-CoA dehydrogenase: 3HCD (106125613), 106125614.
- 2-Oxoglutarate => 2-Hydroxyglutarate. 2-Hydroxyglutarate + FAD <=> 2-Oxoglutarate + FADH2 (R03534, EC 1.1.99.2). Catalysed by 2-hydroxyglutarate dehydrogenase: L2HGDH (106126058).

Modules complete in this genome:
- GABA (gamma-Aminobutyrate) shunt (M00027)
